# Purine metabolism - Tritonibacter scottomollicae
KEGG pathway tsco00230
Organism: Tritonibacter scottomollicae (Prokaryotes > Bacteria > Alphaproteobacteria > Tritonibacter)
Derived from the reference map by orthology, which does not show that the pathway is active here.
Class: Metabolism > Nucleotide metabolism

De novo purine biosynthesis, PRPP + glutamine => IMP (module M00048, complete in this genome)
(1) 5-Phospho-alpha-D-ribose 1-diphosphate + L-Glutamine => 5-Phosphoribosylamine. 5-Phosphoribosylamine + Diphosphate + L-Glutamate <=> L-Glutamine + 5-Phospho-alpha-D-ribose 1-diphosphate + H2O (R01072, EC 2.4.2.14). Catalysed by amidophosphoribosyltransferase: purF (R1T40_02765).
(2) 5-Phosphoribosylamine => 5'-Phosphoribosylglycinamide. ATP + 5-Phosphoribosylamine + Glycine <=> ADP + Orthophosphate + 5'-Phosphoribosylglycinamide (R04144, EC 6.3.4.13). Catalysed by phosphoribosylamine---glycine ligase: purD (R1T40_08815).
(3) 5'-Phosphoribosylglycinamide => 5'-Phosphoribosyl-N-formylglycinamide. 10-Formyltetrahydrofolate + 5'-Phosphoribosylglycinamide <=> Tetrahydrofolate + 5'-Phosphoribosyl-N-formylglycinamide (R04325, EC 2.1.2.2). Catalysed by phosphoribosylglycinamide formyltransferase 1: purN (R1T40_04570).
(4) 5'-Phosphoribosyl-N-formylglycinamide => 2-(Formamido)-N1-(5'-phosphoribosyl)acetamidine. ATP + 5'-Phosphoribosyl-N-formylglycinamide + L-Glutamine + H2O <=> ADP + Orthophosphate + 2-(Formamido)-N1-(5'-phosphoribosyl)acetamidine + L-Glutamate (R04463, EC 6.3.5.3). Catalysed by phosphoribosylformylglycinamidine synthase subunit PurS: purS (R1T40_04625); phosphoribosylformylglycinamidine synthase subunit PurQ / glutaminase: purQ (R1T40_04630); phosphoribosylformylglycinamidine synthase subunit PurL: purL (R1T40_06280).
(5) 2-(Formamido)-N1-(5'-phosphoribosyl)acetamidine => Aminoimidazole ribotide. ATP + 2-(Formamido)-N1-(5'-phosphoribosyl)acetamidine <=> ADP + Orthophosphate + Aminoimidazole ribotide (R04208, EC 6.3.3.1). Catalysed by phosphoribosylformylglycinamidine cyclo-ligase: purM (R1T40_04565).
(6) Aminoimidazole ribotide => 5-Carboxyamino-1-(5-phospho-D-ribosyl)imidazole. ATP + Aminoimidazole ribotide + HCO3- <=> ADP + Orthophosphate + 5-Carboxyamino-1-(5-phospho-D-ribosyl)imidazole (R07404, EC 6.3.4.18). Catalysed by 5-(carboxyamino)imidazole ribonucleotide synthase: R1T40_01850.
(7) 5-Carboxyamino-1-(5-phospho-D-ribosyl)imidazole <=> 1-(5-Phospho-D-ribosyl)-5-amino-4-imidazolecarboxylate (R07405, EC 5.4.99.18). Catalysed by 5-(carboxyamino)imidazole ribonucleotide mutase: purE (R1T40_01855).
(8) 1-(5-Phospho-D-ribosyl)-5-amino-4-imidazolecarboxylate <=> 1-(5'-Phosphoribosyl)-5-amino-4-(N-succinocarboxamide)-imidazole. ATP + 1-(5-Phospho-D-ribosyl)-5-amino-4-imidazolecarboxylate + L-Aspartate <=> ADP + Orthophosphate + 1-(5'-Phosphoribosyl)-5-amino-4-(N-succinocarboxamide)-imidazole (R04591, EC 6.3.2.6). Catalysed by phosphoribosylaminoimidazole-succinocarboxamide synthase: R1T40_04620.
(9) 1-(5'-Phosphoribosyl)-5-amino-4-(N-succinocarboxamide)-imidazole <=> 1-(5'-Phosphoribosyl)-5-amino-4-imidazolecarboxamide. 1-(5'-Phosphoribosyl)-5-amino-4-(N-succinocarboxamide)-imidazole <=> Fumarate + 1-(5'-Phosphoribosyl)-5-amino-4-imidazolecarboxamide (R04559, EC 4.3.2.2). Catalysed by adenylosuccinate lyase: purB (R1T40_06820).
(10) 1-(5'-Phosphoribosyl)-5-amino-4-imidazolecarboxamide => 1-(5'-Phosphoribosyl)-5-formamido-4-imidazolecarboxamide. 10-Formyltetrahydrofolate + 1-(5'-Phosphoribosyl)-5-amino-4-imidazolecarboxamide <=> Tetrahydrofolate + 1-(5'-Phosphoribosyl)-5-formamido-4-imidazolecarboxamide (R04560, EC 2.1.2.3). Catalysed by phosphoribosylaminoimidazolecarboxamide formyltransferase / IMP cyclohydrolase: purH (R1T40_15175).
(11) 1-(5'-Phosphoribosyl)-5-formamido-4-imidazolecarboxamide <=> IMP. IMP + H2O <=> 1-(5'-Phosphoribosyl)-5-formamido-4-imidazolecarboxamide (R01127, EC 3.5.4.10). Catalysed by phosphoribosylaminoimidazolecarboxamide formyltransferase / IMP cyclohydrolase: purH.

Adenine ribonucleotide degradation, AMP => Urate (module M00958, complete in this genome)
(1) AMP => IMP. Reaction R00181. No gene is listed for this step.
(2) IMP => Inosine. IMP + H2O <=> Inosine + Orthophosphate (R01126, EC 3.1.3.5). Catalysed by 5'/3'-nucleotidase: surE (R1T40_02745).
(3) From the substrate of step 1: AMP => Adenosine. AMP + H2O <=> Adenosine + Orthophosphate (R00183, EC 3.1.3.5). Catalysed by 5'/3'-nucleotidase: surE.
(4) Adenosine => Inosine. Adenosine + H2O <=> Inosine + Ammonia (R01560, EC 3.5.4.4). Catalysed by purine-nucleoside/S-methyl-5'-thioadenosine phosphorylase / adenosine deaminase: pgeF (R1T40_09360).
(5) Inosine <=> Hypoxanthine. Inosine + Orthophosphate <=> Hypoxanthine + alpha-D-Ribose 1-phosphate (R01863, EC 2.4.2.1). Catalysed by purine-nucleoside phosphorylase: deoD (R1T40_12665); purine-nucleoside/S-methyl-5'-thioadenosine phosphorylase / adenosine deaminase: pgeF.
(6) Hypoxanthine => Xanthine. Hypoxanthine + NAD+ + H2O <=> Xanthine + NADH + H+ (R01768, EC 1.17.1.4). Catalysed by xanthine dehydrogenase small subunit: xdhA (R1T40_01545), xdhA (R1T40_17860); xanthine dehydrogenase large subunit: xdhB (R1T40_01540), xdhB (R1T40_17855).
(7) Xanthine => Urate. Xanthine + NAD+ + H2O <=> Urate + NADH + H+ (R02103, EC 1.17.1.4). Catalysed by xanthine dehydrogenase small subunit: xdhA; xanthine dehydrogenase large subunit: xdhB.

Guanine ribonucleotide biosynthesis, IMP => GDP,GTP (module M00050, complete in this genome)
(1) IMP => Xanthosine 5'-phosphate. IMP + NAD+ + H2O <=> Xanthosine 5'-phosphate + NADH + H+ (R01130, EC 1.1.1.205). Catalysed by IMP dehydrogenase: guaB (R1T40_05550).
(2) Xanthosine 5'-phosphate => GMP. ATP + Xanthosine 5'-phosphate + Ammonia <=> AMP + Diphosphate + GMP (R01230, EC 6.3.5.2). Catalysed by GMP synthase (glutamine-hydrolysing): guaA (R1T40_05105). Alternatively: ATP + Xanthosine 5'-phosphate + L-Glutamine + H2O <=> AMP + Diphosphate + GMP + L-Glutamate (R01231, EC 6.3.5.2). Catalysed by GMP synthase (glutamine-hydrolysing): guaA.
(3) GMP <=> GDP. ATP + GMP <=> ADP + GDP (R00332, EC 2.7.4.8). Catalysed by guanylate kinase: gmk (R1T40_05745).
(4) GDP <=> GTP. ATP + GDP <=> ADP + GTP (R00330, EC 2.7.4.6). Catalysed by nucleoside-diphosphate kinase: ndk (R1T40_04340).

Adenine ribonucleotide biosynthesis, IMP => ADP,ATP (module M00049, complete in this genome)
(1) IMP => N6-(1,2-Dicarboxyethyl)-AMP. GTP + IMP + L-Aspartate <=> GDP + Orthophosphate + N6-(1,2-Dicarboxyethyl)-AMP (R01135, EC 6.3.4.4). Catalysed by adenylosuccinate synthase: R1T40_08915.
(2) N6-(1,2-Dicarboxyethyl)-AMP => AMP. N6-(1,2-Dicarboxyethyl)-AMP <=> Fumarate + AMP (R01083, EC 4.3.2.2). Catalysed by adenylosuccinate lyase: purB.
(3) AMP <=> ADP. ATP + AMP <=> 2 ADP (R00127, EC 2.7.4.3). Catalysed by adenylate kinase: R1T40_07090, R1T40_14195.
(4) ADP <=> ATP. ATP + NDP <=> ADP + Nucleoside triphosphate (R00331, EC 2.7.4.6). Catalysed by nucleoside-diphosphate kinase: ndk.

Deoxyribonucleotide biosynthesis, ADP/GDP/CDP/UDP => dATP/dGTP/dCTP/dUTP (module M00053, complete in this genome)
(1) ADP => dADP. dADP + Thioredoxin disulfide + H2O <=> Thioredoxin + ADP (R02017, EC 1.17.4.1). Catalysed by ribonucleoside-diphosphate reductase alpha chain: nrdE (R1T40_01730), R1T40_03385, R1T40_06110; ribonucleoside-diphosphate reductase beta chain: nrdF (R1T40_01725).
(2) dADP <=> dATP. ATP + dADP <=> ADP + dATP (R01137, EC 2.7.4.6). Catalysed by nucleoside-diphosphate kinase: ndk.
(3) New starting compound: GDP => dGDP. dGDP + Thioredoxin disulfide + H2O <=> GDP + Thioredoxin (R02019, EC 1.17.4.1). Catalysed by ribonucleoside-diphosphate reductase alpha chain: nrdE, R1T40_03385, R1T40_06110; ribonucleoside-diphosphate reductase beta chain: nrdF.
(4) dGDP <=> dGTP. ATP + dGDP <=> ADP + dGTP (R01857, EC 2.7.4.6). Catalysed by nucleoside-diphosphate kinase: ndk.
(5) New starting compound: CDP => dCDP. dCDP + Thioredoxin disulfide + H2O <=> Thioredoxin + CDP (R02024, EC 1.17.4.1). Catalysed by ribonucleoside-diphosphate reductase alpha chain: nrdE, R1T40_03385, R1T40_06110; ribonucleoside-diphosphate reductase beta chain: nrdF.
(6) dCDP => dCTP. ATP + dCDP <=> ADP + dCTP (R02326, EC 2.7.4.6). Catalysed by nucleoside-diphosphate kinase: ndk.
(7) New starting compound: UDP => dUDP. dUDP + Thioredoxin disulfide + H2O <=> Thioredoxin + UDP (R02018, EC 1.17.4.1). Catalysed by ribonucleoside-diphosphate reductase alpha chain: nrdE, R1T40_03385, R1T40_06110; ribonucleoside-diphosphate reductase beta chain: nrdF.
(8) dUDP => dUTP. ATP + dUDP <=> ADP + dUTP (R02331, EC 2.7.4.6). Catalysed by nucleoside-diphosphate kinase: ndk.

Guanine ribonucleotide degradation, GMP => Urate (module M00959, complete in this genome)
(1) GMP => Guanosine. GMP + H2O <=> Guanosine + Orthophosphate (R01227, EC 3.1.3.5). Catalysed by 5'/3'-nucleotidase: surE.
(2) Guanosine <=> Guanine. Guanosine + Orthophosphate <=> Guanine + alpha-D-Ribose 1-phosphate (R02147, EC 2.4.2.1). Catalysed by purine-nucleoside phosphorylase: deoD; purine-nucleoside/S-methyl-5'-thioadenosine phosphorylase / adenosine deaminase: pgeF.
(3) Guanine => Xanthine. Guanine + H2O <=> Xanthine + Ammonia (R01676, EC 3.5.4.3). Catalysed by guanine deaminase: guaD (R1T40_08170), guaD (R1T40_17655).
(4) Xanthine => Urate. Reaction R02103 (xdhA, xdhB), as in step 7 of module M00958.

Further reactions
* 5-Hydroxyisourate => 5-Hydroxy-2-oxo-4-ureido-2,5-dihydro-1H-imidazole-5-carboxylate. 5-Hydroxyisourate + H2O <=> 5-Hydroxy-2-oxo-4-ureido-2,5-dihydro-1H-imidazole-5-carboxylate (R06601, EC 3.5.2.17). Catalysed by 5-hydroxyisourate hydrolase: uraH (R1T40_17640).
* (S)-Allantoin <=> Allantoate. (S)-Allantoin + H2O <=> Allantoate (R02425, EC 3.5.2.5). Catalysed by allantoinase: puuE (R1T40_17635).
* D-Ribose 5-phosphate => 5-Phospho-alpha-D-ribose 1-diphosphate. ATP + D-Ribose 5-phosphate <=> AMP + 5-Phospho-alpha-D-ribose 1-diphosphate (R01049, EC 2.7.6.1). Catalysed by ribose-phosphate pyrophosphokinase: R1T40_09515.
* 1-(5'-Phosphoribosyl)-5-amino-4-imidazolecarboxamide <=> 5-Amino-4-imidazolecarboxyamide. 1-(5'-Phosphoribosyl)-5-amino-4-imidazolecarboxamide + Diphosphate <=> 5-Amino-4-imidazolecarboxyamide + 5-Phospho-alpha-D-ribose 1-diphosphate (R04378, EC 2.4.2.7). Catalysed by adenine phosphoribosyltransferase: R1T40_11085.
* AMP => Adenine. AMP + H2O <=> Adenine + D-Ribose 5-phosphate (R00182, EC 3.2.2.4). Catalysed by AMP nucleosidase: R1T40_17030.
* Adenine => Hypoxanthine. Adenine + H2O <=> Hypoxanthine + Ammonia (R01244, EC 3.5.4.2). Catalysed by adenine deaminase: ade (R1T40_17025).
* Hypoxanthine => IMP. IMP + Diphosphate <=> Hypoxanthine + 5-Phospho-alpha-D-ribose 1-diphosphate (R01132, EC 2.4.2.8). Catalysed by hypoxanthine phosphoribosyltransferase: hpt (R1T40_05140).
* Adenine <=> Deoxyadenosine. Deoxyadenosine + Orthophosphate <=> Adenine + 2-Deoxy-D-ribose 1-phosphate (R02557, EC 2.4.2.1). Catalysed by purine-nucleoside phosphorylase: deoD.
* dAMP <=> dADP. ATP + dAMP <=> ADP + dADP (R01547, EC 2.7.4.3). Catalysed by adenylate kinase: R1T40_07090, R1T40_14195.
* dAMP <=> Deoxyadenosine. dAMP + H2O <=> Deoxyadenosine + Orthophosphate (R02088, EC 3.1.3.5, 3.1.3.89). Catalysed by 5'/3'-nucleotidase: surE; 5'-nucleotidase: R1T40_16080.
* Deoxyinosine <=> Hypoxanthine. Deoxyinosine + Orthophosphate <=> Hypoxanthine + 2-Deoxy-D-ribose 1-phosphate (R02748, EC 2.4.2.1). Catalysed by purine-nucleoside phosphorylase: deoD.
* AMP <=> Adenine. AMP + Diphosphate <=> Adenine + 5-Phospho-alpha-D-ribose 1-diphosphate (R00190, EC 2.4.2.7). Catalysed by adenine phosphoribosyltransferase: R1T40_11085.
* Adenosine <=> Adenine. Adenosine + Orthophosphate <=> Adenine + alpha-D-Ribose 1-phosphate (R01561, EC 2.4.2.1). Catalysed by purine-nucleoside phosphorylase: deoD; purine-nucleoside/S-methyl-5'-thioadenosine phosphorylase / adenosine deaminase: pgeF.
* Xanthine => Xanthosine 5'-phosphate. Xanthosine 5'-phosphate + Diphosphate <=> Xanthine + 5-Phospho-alpha-D-ribose 1-diphosphate (R02142, EC 2.4.2.22, 2.4.2.8). Catalysed by hypoxanthine phosphoribosyltransferase: hpt; xanthine phosphoribosyltransferase: gpt (R1T40_06140).
* Xanthosine 5'-phosphate => Xanthosine. Xanthosine 5'-phosphate + H2O <=> Xanthosine + Orthophosphate (R02719, EC 3.1.3.5). Catalysed by 5'/3'-nucleotidase: surE.
* Xanthosine <=> Xanthine. Xanthosine + Orthophosphate <=> Xanthine + alpha-D-Ribose 1-phosphate (R02297, EC 2.4.2.1). Catalysed by purine-nucleoside phosphorylase: deoD.
* (S)-Allantoin <=> (R)(-)-Allantoin (R03925, EC 5.1.99.3). Catalysed by allantoin racemase: R1T40_03110.
* Allantoate => (S)-Ureidoglycine. Allantoate + H2O <=> (S)-Ureidoglycine + Ammonia + CO2 (R02423, EC 3.5.3.9). Catalysed by allantoate deiminase: R1T40_11880.
* (S)-Ureidoglycine => (S)-Ureidoglycolate. (S)-Ureidoglycine + H2O <=> (S)-Ureidoglycolate + Ammonia (R05554, EC 3.5.3.26). Catalysed by (S)-ureidoglycine aminohydrolase: R1T40_17620.
* (S)-Ureidoglycolate <=> Urea + Glyoxylate. (S)-Ureidoglycolate <=> Glyoxylate + Urea (R00776, EC 4.3.2.3). Catalysed by ureidoglycolate lyase: R1T40_17630.
* Urea => HCO3- + Ammonia. Urea + 2 H2O <=> HCO3- + 2 Ammonia (R13420, EC 3.5.1.5). Catalysed by urease subunit alpha: ureC (R1T40_19985); urease subunit beta: R1T40_19990; urease subunit gamma: R1T40_20000.
* ATP => AMP. ATP + H2O <=> AMP + Diphosphate (R00087, EC 3.6.1.9). Catalysed by nucleoside triphosphate diphosphatase: mazG (R1T40_04235).
* ATP => 3',5'-Cyclic AMP. ATP <=> 3',5'-Cyclic AMP + Diphosphate (R00089, EC 4.6.1.1). Catalysed by adenylate cyclase: R1T40_09390, R1T40_10200, R1T40_15110, R1T40_15505, R1T40_15535, R1T40_18765.
* 3',5'-Cyclic AMP => AMP. 3',5'-Cyclic AMP + H2O <=> AMP (R00191, EC 3.1.4.53). Catalysed by 3',5'-cyclic-AMP phosphodiesterase: R1T40_11845.
* Guanine => GMP. GMP + Diphosphate <=> Guanine + 5-Phospho-alpha-D-ribose 1-diphosphate (R01229, EC 2.4.2.22, 2.4.2.8). Catalysed by hypoxanthine phosphoribosyltransferase: hpt; xanthine phosphoribosyltransferase: gpt.
* dGTP => dGMP. dGTP + H2O <=> dGMP + Diphosphate (R01855, EC 3.6.1.-). Catalysed by XTP/dITP diphosphohydrolase: rdgB (R1T40_16255).
* dGMP <=> Deoxyguanosine. dGMP + H2O <=> Deoxyguanosine + Orthophosphate (R01968, EC 3.1.3.5, 3.1.3.89). Catalysed by 5'/3'-nucleotidase: surE; 5'-nucleotidase: R1T40_16080.
* dGMP <=> dGDP. ATP + dGMP <=> ADP + dGDP (R02090, EC 2.7.4.8). Catalysed by guanylate kinase: gmk.
* N6-Succino-2-amino-2'-deoxyadenylate => dZMP. N6-Succino-2-amino-2'-deoxyadenylate <=> dZMP + Fumarate (R12851, EC 4.3.2.2). Catalysed by adenylosuccinate lyase: purB.
* dZMP => dZDP. dZMP + ATP <=> dZDP + ADP (R12852, EC 2.7.4.8). Catalysed by guanylate kinase: gmk.
* dZDP => dZTP. dZDP + ATP <=> dZTP + ADP (R12853, EC 2.7.4.6). Catalysed by nucleoside-diphosphate kinase: ndk.
* Deoxyguanosine <=> Guanine. Deoxyguanosine + Orthophosphate <=> Guanine + 2-Deoxy-D-ribose 1-phosphate (R01969, EC 2.4.2.1). Catalysed by purine-nucleoside phosphorylase: deoD.
* dGTP => Deoxyguanosine. dGTP + H2O <=> Deoxyguanosine + Triphosphate (R01856, EC 3.1.5.1). Catalysed by dGTPase: R1T40_04045, dgt (R1T40_19095).
* GTP => GMP. GTP + H2O <=> GMP + Diphosphate (R00426, EC 3.6.1.9). Catalysed by nucleoside triphosphate diphosphatase: mazG.
* GTP => Guanosine 3'-diphosphate 5'-triphosphate. ATP + GTP <=> AMP + Guanosine 3'-diphosphate 5'-triphosphate (R00429, EC 2.7.6.5). Catalysed by GTP diphosphokinase / guanosine-3',5'-bis(diphosphate) 3'-diphosphatase: R1T40_19040.
* Guanosine 3'-diphosphate 5'-triphosphate <=> Guanosine 3',5'-bis(diphosphate). Guanosine 3'-diphosphate 5'-triphosphate + H2O <=> Guanosine 3',5'-bis(diphosphate) + Orthophosphate (R03409, EC 3.6.1.11, 3.6.1.40). Catalysed by exopolyphosphatase / guanosine-5'-triphosphate,3'-diphosphate pyrophosphatase: R1T40_05950, R1T40_07960.
* Guanosine 3',5'-bis(diphosphate) <=> GDP. Guanosine 3',5'-bis(diphosphate) + H2O <=> GDP + Diphosphate (R00336, EC 3.1.7.2). Catalysed by GTP diphosphokinase / guanosine-3',5'-bis(diphosphate) 3'-diphosphatase: R1T40_19040.
* GTP => 3',5'-Cyclic GMP. GTP <=> 3',5'-Cyclic GMP + Diphosphate (R00434, EC 4.6.1.1). Catalysed by adenylate cyclase: R1T40_09390, R1T40_10200, R1T40_15110, R1T40_15505, R1T40_15535, R1T40_18765.
* IDP <=> ITP. ATP + IDP <=> ADP + ITP (R00722, EC 2.7.4.6). Catalysed by nucleoside-diphosphate kinase: ndk.
* ITP => IMP. ITP + H2O <=> IMP + Diphosphate (R00720, EC 3.6.1.66). Catalysed by XTP/dITP diphosphohydrolase: rdgB; nucleoside triphosphate diphosphatase: mazG.
* alpha-D-Ribose 1-phosphate <=> D-Ribose 5-phosphate (R01057, EC 5.4.2.2, 5.4.2.7). Catalysed by phosphopentomutase: R1T40_07500; phosphomannomutase / phosphoglucomutase: R1T40_09190.
* XTP => Xanthosine 5'-phosphate. XTP + H2O <=> Xanthosine 5'-phosphate + Diphosphate (R02720, EC 3.6.1.66). Catalysed by XTP/dITP diphosphohydrolase: rdgB.
* dIDP <=> dITP. ATP + dIDP <=> ADP + dITP (R03530, EC 2.7.4.6). Catalysed by nucleoside-diphosphate kinase: ndk.
* dITP => 2'-Deoxyinosine 5'-phosphate. dITP + H2O <=> 2'-Deoxyinosine 5'-phosphate + Diphosphate (R03531, EC 3.6.1.66). Catalysed by XTP/dITP diphosphohydrolase: rdgB.
* 2',3'-Cyclic AMP => 3'-AMP. 2',3'-Cyclic AMP + H2O <=> 3'-AMP (R03537, EC 3.1.4.16). Catalysed by 2',3'-cyclic-nucleotide 2'-phosphodiesterase / 3'-nucleotidase: R1T40_06675, R1T40_13350; 2',3'-cyclic-nucleotide 2'-phosphodiesterase: R1T40_08150.
* 3'-AMP => Adenosine. 3'-AMP + H2O <=> Adenosine + Orthophosphate (R01562, EC 3.1.3.6). Catalysed by 2',3'-cyclic-nucleotide 2'-phosphodiesterase / 3'-nucleotidase: R1T40_06675, R1T40_13350; 5'/3'-nucleotidase: surE.
* 2',3'-Cyclic GMP => Guanosine 3'-phosphate. 2',3'-Cyclic GMP + H2O <=> Guanosine 3'-phosphate (R05135, EC 3.1.4.16). Catalysed by 2',3'-cyclic-nucleotide 2'-phosphodiesterase / 3'-nucleotidase: R1T40_06675, R1T40_13350; 2',3'-cyclic-nucleotide 2'-phosphodiesterase: R1T40_08150.
* Guanosine 3'-phosphate => Guanosine. Guanosine 3'-phosphate + H2O <=> Guanosine + Orthophosphate (R02148, EC 3.1.3.6). Catalysed by 2',3'-cyclic-nucleotide 2'-phosphodiesterase / 3'-nucleotidase: R1T40_06675, R1T40_13350; 5'/3'-nucleotidase: surE.
* Sulfate => Adenylyl sulfate. ATP + Sulfate <=> Diphosphate + Adenylyl sulfate (R00529, EC 2.7.7.4). Catalysed by sulfate adenylyltransferase: R1T40_09395.

Modules complete in this genome
* De novo purine biosynthesis, PRPP + glutamine => IMP (M00048)
* Adenine ribonucleotide biosynthesis, IMP => ADP,ATP (M00049)
* Guanine ribonucleotide biosynthesis, IMP => GDP,GTP (M00050)
* Deoxyribonucleotide biosynthesis, ADP/GDP/CDP/UDP => dATP/dGTP/dCTP/dUTP (M00053)
* PRPP biosynthesis, ribose-5P => PRPP (M00005)
* Guanine ribonucleotide degradation, GMP => Urate (M00959)
* Adenine ribonucleotide degradation, AMP => Urate (M00958)
